Mitochondrial fatty acid beta-oxidation in Pipistrellus kuhlii

Class: Lipid metabolism. Proteins placed by automatic annotation (unreviewed entries).

Member: medium-chain acyl-CoA dehydrogenase (EC 1.3.8.7). Genes: mPipKuh1_000169 (A0A7J8A4L5)
  hexanoyl-CoA + oxidized [electron-transfer flavoprotein] + H(+) = (2E)-hexenoyl-CoA + reduced [electron-transfer flavoprotein] [RHEA:43464]
  oxidized [electron-transfer flavoprotein] + hexadecanoyl-CoA + H(+) = (2E)-hexadecenoyl-CoA + reduced [electron-transfer flavoprotein] [RHEA:43448]
  tetradecanoyl-CoA + oxidized [electron-transfer flavoprotein] + H(+) = (2E)-tetradecenoyl-CoA + reduced [electron-transfer flavoprotein] [RHEA:47316]
  dodecanoyl-CoA + oxidized [electron-transfer flavoprotein] + H(+) = (2E)-dodecenoyl-CoA + reduced [electron-transfer flavoprotein] [RHEA:47296]
  a medium-chain 2,3-saturated fatty acyl-CoA + oxidized [electron-transfer flavoprotein] + H(+) = a medium-chain (2E)-enoyl-CoA + reduced [electron-transfer flavoprotein] [RHEA:14477]
  pentanoyl-CoA + oxidized [electron-transfer flavoprotein] + H(+) = (2E)-pentenoyl-CoA + reduced [electron-transfer flavoprotein] [RHEA:43456]
  decanoyl-CoA + oxidized [electron-transfer flavoprotein] + H(+) = (2E)-decenoyl-CoA + reduced [electron-transfer flavoprotein] [RHEA:48176]
  octanoyl-CoA + oxidized [electron-transfer flavoprotein] + H(+) = (2E)-octenoyl-CoA + reduced [electron-transfer flavoprotein] [RHEA:48180]
Member: long-chain-acyl-CoA dehydrogenase (EC 1.3.8.8). Genes: mPipKuh1_000168 (A0A7J7XT31)
  hexanoyl-CoA + oxidized [electron-transfer flavoprotein] + H(+) = (2E)-hexenoyl-CoA + reduced [electron-transfer flavoprotein] [RHEA:43464]
  oxidized [electron-transfer flavoprotein] + hexadecanoyl-CoA + H(+) = (2E)-hexadecenoyl-CoA + reduced [electron-transfer flavoprotein] [RHEA:43448]
  tetradecanoyl-CoA + oxidized [electron-transfer flavoprotein] + H(+) = (2E)-tetradecenoyl-CoA + reduced [electron-transfer flavoprotein] [RHEA:47316]
  dodecanoyl-CoA + oxidized [electron-transfer flavoprotein] + H(+) = (2E)-dodecenoyl-CoA + reduced [electron-transfer flavoprotein] [RHEA:47296]
  decanoyl-CoA + oxidized [electron-transfer flavoprotein] + H(+) = (2E)-decenoyl-CoA + reduced [electron-transfer flavoprotein] [RHEA:48176]
  octanoyl-CoA + oxidized [electron-transfer flavoprotein] + H(+) = (2E)-octenoyl-CoA + reduced [electron-transfer flavoprotein] [RHEA:48180]
  a long-chain 2,3-saturated fatty acyl-CoA + oxidized [electron-transfer flavoprotein] + H(+) = a long-chain (2E)-enoyl-CoA + reduced [electron-transfer flavoprotein] [RHEA:17721]
  octadecanoyl-CoA + oxidized [electron-transfer flavoprotein] + H(+) = (2E)-octadecenoyl-CoA + reduced [electron-transfer flavoprotein] [RHEA:47240]
  eicosanoyl-CoA + oxidized [electron-transfer flavoprotein] + H(+) = (2E)-eicosenoyl-CoA + reduced [electron-transfer flavoprotein] [RHEA:47236]
  oxidized [electron-transfer flavoprotein] + (9Z)-octadecenoyl-CoA + H(+) = (2E,9Z)-octadecadienoyl-CoA + reduced [electron-transfer flavoprotein] [RHEA:47300]
  docosanoyl-CoA + oxidized [electron-transfer flavoprotein] + H(+) = (2E)-docosenoyl-CoA + reduced [electron-transfer flavoprotein] [RHEA:47228]
  (5Z)-tetradecenoyl-CoA + oxidized [electron-transfer flavoprotein] + H(+) = (2E,5Z)-tetradecadienoyl-CoA + reduced [electron-transfer flavoprotein] [RHEA:47448]
  tetracosanoyl-CoA + oxidized [electron-transfer flavoprotein] + H(+) = (2E)-tetracosenoyl-CoA + reduced [electron-transfer flavoprotein] [RHEA:47232]
Member: long-chain-acyl-CoA dehydrogenase (EC 1.3.8.8). Genes: mPipKuh1_000168 (A0A7J7XT90)
  hexanoyl-CoA + oxidized [electron-transfer flavoprotein] + H(+) = (2E)-hexenoyl-CoA + reduced [electron-transfer flavoprotein] [RHEA:43464]
  oxidized [electron-transfer flavoprotein] + hexadecanoyl-CoA + H(+) = (2E)-hexadecenoyl-CoA + reduced [electron-transfer flavoprotein] [RHEA:43448]
  tetradecanoyl-CoA + oxidized [electron-transfer flavoprotein] + H(+) = (2E)-tetradecenoyl-CoA + reduced [electron-transfer flavoprotein] [RHEA:47316]
  dodecanoyl-CoA + oxidized [electron-transfer flavoprotein] + H(+) = (2E)-dodecenoyl-CoA + reduced [electron-transfer flavoprotein] [RHEA:47296]
  decanoyl-CoA + oxidized [electron-transfer flavoprotein] + H(+) = (2E)-decenoyl-CoA + reduced [electron-transfer flavoprotein] [RHEA:48176]
  octanoyl-CoA + oxidized [electron-transfer flavoprotein] + H(+) = (2E)-octenoyl-CoA + reduced [electron-transfer flavoprotein] [RHEA:48180]
  eicosanoyl-CoA + oxidized [electron-transfer flavoprotein] + H(+) = (2E)-eicosenoyl-CoA + reduced [electron-transfer flavoprotein] [RHEA:47236]
  oxidized [electron-transfer flavoprotein] + (9Z)-octadecenoyl-CoA + H(+) = (2E,9Z)-octadecadienoyl-CoA + reduced [electron-transfer flavoprotein] [RHEA:47300]
  octadecanoyl-CoA + oxidized [electron-transfer flavoprotein] + H(+) = (2E)-octadecenoyl-CoA + reduced [electron-transfer flavoprotein] [RHEA:47240]
  a long-chain 2,3-saturated fatty acyl-CoA + oxidized [electron-transfer flavoprotein] + H(+) = a long-chain (2E)-enoyl-CoA + reduced [electron-transfer flavoprotein] [RHEA:17721]
  (5Z)-tetradecenoyl-CoA + oxidized [electron-transfer flavoprotein] + H(+) = (2E,5Z)-tetradecadienoyl-CoA + reduced [electron-transfer flavoprotein] [RHEA:47448]
  docosanoyl-CoA + oxidized [electron-transfer flavoprotein] + H(+) = (2E)-docosenoyl-CoA + reduced [electron-transfer flavoprotein] [RHEA:47228]
  tetracosanoyl-CoA + oxidized [electron-transfer flavoprotein] + H(+) = (2E)-tetracosenoyl-CoA + reduced [electron-transfer flavoprotein] [RHEA:47232]
Member: medium-chain acyl-CoA dehydrogenase (EC 1.3.8.7). Genes: mPipKuh1_000169 (A0A7J8A3B2)
  hexanoyl-CoA + oxidized [electron-transfer flavoprotein] + H(+) = (2E)-hexenoyl-CoA + reduced [electron-transfer flavoprotein] [RHEA:43464]
  tetradecanoyl-CoA + oxidized [electron-transfer flavoprotein] + H(+) = (2E)-tetradecenoyl-CoA + reduced [electron-transfer flavoprotein] [RHEA:47316]
  oxidized [electron-transfer flavoprotein] + hexadecanoyl-CoA + H(+) = (2E)-hexadecenoyl-CoA + reduced [electron-transfer flavoprotein] [RHEA:43448]
  dodecanoyl-CoA + oxidized [electron-transfer flavoprotein] + H(+) = (2E)-dodecenoyl-CoA + reduced [electron-transfer flavoprotein] [RHEA:47296]
  a medium-chain 2,3-saturated fatty acyl-CoA + oxidized [electron-transfer flavoprotein] + H(+) = a medium-chain (2E)-enoyl-CoA + reduced [electron-transfer flavoprotein] [RHEA:14477]
  pentanoyl-CoA + oxidized [electron-transfer flavoprotein] + H(+) = (2E)-pentenoyl-CoA + reduced [electron-transfer flavoprotein] [RHEA:43456]
  decanoyl-CoA + oxidized [electron-transfer flavoprotein] + H(+) = (2E)-decenoyl-CoA + reduced [electron-transfer flavoprotein] [RHEA:48176]
  octanoyl-CoA + oxidized [electron-transfer flavoprotein] + H(+) = (2E)-octenoyl-CoA + reduced [electron-transfer flavoprotein] [RHEA:48180]
